Glutathione metabolism in Marinobacter manganoxydans MnI7-9

Class: Sulfur metabolism. Proteins placed by automatic annotation (unreviewed entries).

Member: gamma-glutamyltransferase (EC 2.3.2.2); glutathione gamma-glutamate hydrolase (EC 3.4.19.13). Genes: KYE_07924 (G6YRX8)
  an N-terminal (5-L-glutamyl)-[peptide] + an alpha-amino acid = 5-L-glutamyl amino acid + an N-terminal L-alpha-aminoacyl-[peptide] [RHEA:23904]
  glutathione + H2O = L-cysteinylglycine + L-glutamate [RHEA:28807]
  an S-substituted glutathione + H2O = an S-substituted L-cysteinylglycine + L-glutamate [RHEA:59468]
